One subsystem of EMBL GEMs Clostridiisalibacter paucivorans DSM 22131, a genome-scale metabolic model of Clostridiisalibacter paucivorans DSM 22131: 3 reactions and 3 genes.
The model file names no subsystems; reactions are grouped by the subsystem or pathway that their identifiers have in BiGG, VMH, KEGG or MetaCyc, so a group may be only a fragment of its pathway.

- ATP + Bicarbonate + Pyruvate → ADP + H+ + Oxaloacetate + Phosphate in the cytosol. Pyruvate carboxylase (EC 6.4.1.1), encoded by WP_026894374.1 or WP_026896073.1.
- NAD+ + Dihydrolipoamide → H+ + NADH + Lipoamide in the cytosol. Pyruvate dehydrogenase (dihydrolipoamide dehydrogenase) reversible (EC 1.8.1.4), encoded by WP_026896230.1.
- 2-Oxoglutarate + H+ + Lipoamide ⇌ CO2 + S Succinyldihydrolipoamide in the cytosol. Oxoglutarate dehydrogenase (lipoamide) (EC 1.2.4.2), no gene assigned.

Genes: WP_026894374.1, WP_026896073.1, WP_026896230.1

Subsystem: TCA cycle